Redox Metabolism in Actinophytocola xanthii 11 183
Subsystem of EMBL GEMs Actinophytocola xanthii 11 183, a genome-scale metabolic model of Actinophytocola xanthii 11 183. It holds 8 reactions and 8 genes.
The model file names no subsystems; reactions are grouped by the subsystem or pathway that their identifiers have in BiGG, VMH, KEGG or MetaCyc, so a group may be only a fragment of its pathway.

- Mycothiol (reduced) + Bimane → 2 H+ + Bimane conjugated mycothiol (mtb) in the cytosol. BMNMSHS, no gene assigned.
- ATP + L-Cysteine + 1D-myo-inositol 2-deoxy-D-glucopyranoside → AMP + 2 H+ + Diphosphate + Cys-1D-myo-inositol 2-deoxy-D-glucopyranoside in the cytosol. Cys-1D-myo-inositol 2-deoxy-D-glucopyranoside synthase, encoded by WP_075124960.1.
- Nicotinamide adenine dinucleotide phosphate + 2 Mycothiol (reduced) ⇌ H+ + Nicotinamide adenine dinucleotide phosphate - reduced + Mycothiol (oxidized - dimer) in the cytosol. MYCTR, encoded by WP_075128736.1.
- Oxidized glutathione + 2 Mycothiol (reduced) ⇌ 2 Reduced glutathione + Mycothiol (oxidized - dimer) in the cytosol. MYCTR2, encoded by WP_075128736.1.
- Hydrogen peroxide + Methanol → Formaldehyde + 2 H2O in the cytosol. Peroxidase (multiple substrates) (EC 1.11.1.7), encoded by WP_075126853.1.
- Formaldehyde + H2O + Nicotinamide adenine dinucleotide → Formate + 2 H+ + Nicotinamide adenine dinucleotide - reduced in the cytosol. Aldehyde dehydrogenase  formaldehyde  NAD (EC 1.2.1.46), encoded by WP_075123487.1 or WP_075125384.1 or WP_075129040.1 or WP_075129175.1.
- ATP + Coenzyme A + Formate → AMP + Formyl-CoA + Diphosphate in the cytosol. FORMCOAL, no gene assigned.
- Formyl-CoA + H2O → Coenzyme A + Formate + H+ in the cytosol. Formyl coa hydrolase (EC 3.1.2.10), encoded by WP_075126951.1.